Organism: Noviherbaspirillum galbum. Proteins placed by automatic annotation (unreviewed entries).

Sub-pathway: 7,8-dihydrofolate from 2-amino-4-hydroxy-6-hydroxymethyl-7,8-dihydropteridine diphosphate and 4-aminobenzoate
Step 1 of 2: dihydropteroate synthase (EC 2.5.1.15). Genes: folP (G3574_10975, A0A6B3SLC1)
  (7,8-dihydropterin-6-yl)methyl diphosphate + 4-aminobenzoate = 7,8-dihydropteroate + diphosphate [RHEA:19949]
Step 2 of 2: tetrahydrofolate synthase (EC 6.3.2.17); dihydrofolate synthase (EC 6.3.2.12). Genes: folC (G3574_11140, A0A6B3SLB8)
  (6S)-5,6,7,8-tetrahydrofolyl-(gamma-L-Glu)(n) + L-glutamate + ATP = (6S)-5,6,7,8-tetrahydrofolyl-(gamma-L-Glu)(n+1) + ADP + phosphate + H(+) [RHEA:10580]
  7,8-dihydropteroate + L-glutamate + ATP = 7,8-dihydrofolate + ADP + phosphate + H(+) [RHEA:23584]
  10-formyltetrahydrofolyl-(gamma-L-Glu)(n) + L-glutamate + ATP = 10-formyltetrahydrofolyl-(gamma-L-Glu)(n+1) + ADP + phosphate + H(+) [RHEA:51904]
  (6R)-5,10-methylenetetrahydrofolyl-(gamma-L-Glu)(n) + L-glutamate + ATP = (6R)-5,10-methylenetetrahydrofolyl-(gamma-L-Glu)(n+1) + ADP + phosphate + H(+) [RHEA:51912]

Sub-pathway: 5,6,7,8-tetrahydrofolate from 7,8-dihydrofolate
Step 1 of 1: dihydrofolate reductase (EC 1.5.1.3). Genes: G3574_11335 (A0A6B3SLJ3)
  (6S)-5,6,7,8-tetrahydrofolate + NADP(+) = 7,8-dihydrofolate + NADPH + H(+) [RHEA:15009]

Not placed at a step:
Other members. Genes: folK (G3574_06440, A0A6B3SJ36)

Pathway: tetrahydrofolate biosynthesis (cofactor biosynthesis) in Noviherbaspirillum galbum.
